alpha-Linolenic acid metabolism - Bathycoccus prasinos
KEGG pathway bpg00592
Organism: Bathycoccus prasinos (Eukaryotes > Plants > Green algae > Mamiellophyceae)
The steps and any description are KEGG's general ones. This genome's genes are matched to them by orthology.
Class: Metabolism > Lipid metabolism

Reactions
  OPC8-CoA => trans-2-Enoyl-OPC8-CoA. OPC8-CoA + FAD <=> trans-2-Enoyl-OPC8-CoA + FADH2 (R07888, EC 1.3.3.6). Catalysed by acyl-CoA oxidase: Bathy01g02720, Bathy02g05180, Bathy07g02510.
  trans-2-Enoyl-OPC8-CoA => 3-Oxo-OPC8-CoA. 3-Hydroxy-OPC8-CoA <=> trans-2-Enoyl-OPC8-CoA + H2O (R07889, EC 4.2.1.17). Catalysed by enoyl-CoA hydratase/3-hydroxyacyl-CoA dehydrogenase: Bathy07g02240.
  trans-2-Enoyl-OPC8-CoA => 3-Oxo-OPC8-CoA. 3-Hydroxy-OPC8-CoA + NAD+ <=> 3-Oxo-OPC8-CoA + NADH + H+ (R07890, EC 1.1.1.211, 1.1.1.35). Catalysed by enoyl-CoA hydratase/3-hydroxyacyl-CoA dehydrogenase: Bathy07g02240.
  3-Oxo-OPC8-CoA => OPC6-CoA. OPC6-CoA + Acetyl-CoA <=> CoA + 3-Oxo-OPC8-CoA (R07891, EC 2.3.1.16). Catalysed by acetyl-CoA acyltransferase 1: Bathy05g04770.
  OPC6-CoA => trans-2-Enoyl-OPC6-CoA. OPC6-CoA + FAD <=> trans-2-Enoyl-OPC6-CoA + FADH2 (R07892, EC 1.3.3.6). Catalysed by acyl-CoA oxidase: Bathy01g02720, Bathy02g05180, Bathy07g02510.
  trans-2-Enoyl-OPC6-CoA => 3-Oxo-OPC6-CoA. 3-Hydroxy-OPC6-CoA <=> trans-2-Enoyl-OPC6-CoA + H2O (R07893, EC 4.2.1.17). Catalysed by enoyl-CoA hydratase/3-hydroxyacyl-CoA dehydrogenase: Bathy07g02240.
  trans-2-Enoyl-OPC6-CoA => 3-Oxo-OPC6-CoA. 3-Hydroxy-OPC6-CoA + NAD+ <=> 3-Oxo-OPC6-CoA + NADH + H+ (R07894, EC 1.1.1.211, 1.1.1.35). Catalysed by enoyl-CoA hydratase/3-hydroxyacyl-CoA dehydrogenase: Bathy07g02240.
  3-Oxo-OPC6-CoA => OPC4-CoA. OPC4-CoA + Acetyl-CoA <=> CoA + 3-Oxo-OPC6-CoA (R07895, EC 2.3.1.16). Catalysed by acetyl-CoA acyltransferase 1: Bathy05g04770.
  OPC4-CoA => trans-2-Enoyl-OPC4-CoA. OPC4-CoA + FAD <=> trans-2-Enoyl-OPC4-CoA + FADH2 (R07896, EC 1.3.3.6). Catalysed by acyl-CoA oxidase: Bathy01g02720, Bathy02g05180, Bathy07g02510.
  trans-2-Enoyl-OPC4-CoA => 3-Oxo-OPC4-CoA. 3-Hydroxy-OPC4-CoA <=> trans-2-Enoyl-OPC4-CoA + H2O (R07897, EC 4.2.1.17). Catalysed by enoyl-CoA hydratase/3-hydroxyacyl-CoA dehydrogenase: Bathy07g02240.
  trans-2-Enoyl-OPC4-CoA => 3-Oxo-OPC4-CoA. 3-Hydroxy-OPC4-CoA + NAD+ <=> 3-Oxo-OPC4-CoA + NADH + H+ (R07898, EC 1.1.1.211, 1.1.1.35). Catalysed by enoyl-CoA hydratase/3-hydroxyacyl-CoA dehydrogenase: Bathy07g02240.
  3-Oxo-OPC4-CoA => (+)-7-Isojasmonic acid CoA. (+)-7-Isojasmonic acid CoA + Acetyl-CoA <=> CoA + 3-Oxo-OPC4-CoA (R07899, EC 2.3.1.16). Catalysed by acetyl-CoA acyltransferase 1: Bathy05g04770.
  (9Z,12Z,15Z)-Octadecatrienoic acid => Stearidonic acid. (9Z,12Z,15Z)-Octadecatrienoic acid + Reduced acceptor + Oxygen <=> Stearidonic acid + Acceptor + 2 H2O (R07861, EC 1.14.19.-). Catalysed by acyl-CoA 6-desaturase (Delta-6 desaturase): Bathy17g00650.
  Phosphatidylcholine => (9Z,12Z,15Z)-Octadecatrienoic acid. Phosphatidylcholine + H2O <=> 1-Acyl-sn-glycero-3-phosphocholine + (9Z,12Z,15Z)-Octadecatrienoic acid (R07859, EC 3.1.1.4). Catalysed by TAG lipase / steryl ester hydrolase / phospholipase A2 / LPA acyltransferase: Bathy05g03440, Bathy06g03390.
